A KEGG organism pathway
Organism: Streptomyces finlayi (Prokaryotes > Bacteria > Actinomycetota > Streptomyces)
Genes are placed on KEGG's reference pathway by orthology. The organism may not use every step.

Reactions:
* 2-Oxo-3-hydroxy-4-phosphobutanoate <=> O-Phospho-4-hydroxy-L-threonine. O-Phospho-4-hydroxy-L-threonine + 2-Oxoglutarate <=> 2-Oxo-3-hydroxy-4-phosphobutanoate + L-Glutamate (R05085, EC 2.6.1.52). Catalysed by phosphoserine aminotransferase: serC (F0344_14930).
* Pyridoxine phosphate => Pyridoxal phosphate. Pyridoxine phosphate + Oxygen <=> Hydrogen peroxide + Pyridoxal phosphate (R00278, EC 1.4.3.5). Catalysed by pyridoxamine 5'-phosphate oxidase: F0344_14565, pdxH (F0344_14815).
* D-Ribose 5-phosphate + D-Glyceraldehyde 3-phosphate + L-Glutamine => Pyridoxal phosphate. D-Ribose 5-phosphate + D-Glyceraldehyde 3-phosphate + L-Glutamine <=> Pyridoxal phosphate + L-Glutamate + 3 H2O + Orthophosphate (R10089, EC 4.3.3.6). Catalysed by pyridoxal 5'-phosphate synthase pdxS subunit: pdxS (F0344_30965); pyridoxal 5'-phosphate synthase pdxT subunit: pdxT (F0344_30970).
* O-Phospho-4-hydroxy-L-threonine => 4-Hydroxy-L-threonine. O-Phospho-4-hydroxy-L-threonine + H2O <=> 4-Hydroxy-L-threonine + Orthophosphate (R05086, EC 4.2.3.1). Catalysed by threonine synthase: F0344_10015, F0344_11615, F0344_15325.
* Pyridoxine <=> Pyridoxal. Pyridoxine + NADP+ <=> Pyridoxal + NADPH + H+ (R01708, EC 1.1.1.65). Catalysed by pyridoxine 4-dehydrogenase: F0344_05770, F0344_16050.
* Pyridoxine <=> Pyridoxal. Pyridoxine + Oxygen <=> Pyridoxal + Hydrogen peroxide (R01711, EC 1.4.3.5). Catalysed by pyridoxamine 5'-phosphate oxidase: F0344_14565, pdxH.
* Pyridoxamine phosphate => Pyridoxal phosphate. Pyridoxamine phosphate + H2O + Oxygen <=> Pyridoxal phosphate + Ammonia + Hydrogen peroxide (R00277, EC 1.4.3.5). Catalysed by pyridoxamine 5'-phosphate oxidase: F0344_14565, pdxH.
* Pyridoxamine <=> Pyridoxal. Pyridoxamine + H2O + Oxygen <=> Pyridoxal + Ammonia + Hydrogen peroxide (R01710, EC 1.4.3.5). Catalysed by pyridoxamine 5'-phosphate oxidase: F0344_14565, pdxH.

This pathway is Vitamin B6 metabolism - Streptomyces finlayi.
KEGG pathway sfiy00750
Class: Metabolism > Metabolism of cofactors and vitamins

Modules complete in this genome:
* Pyridoxal phosphate biosynthesis, R5P + glyceraldehyde-3P + glutamine => pyridoxal-P (M00916)
